A KEGG organism pathway
Organism: Microbacterium resistens (Prokaryotes > Bacteria > Actinomycetota > Microbacterium)
Derived from the reference map by orthology, which does not show that the pathway is active here.

[Reactions]
  Succinate + Quinone => Fumarate + Hydroquinone. Quinone + Succinate <=> Hydroquinone + Fumarate (R02164, EC 1.3.5.1). Catalysed by succinate dehydrogenase flavoprotein subunit: sdhA (K8F61_08270), K8F61_08440; succinate dehydrogenase iron-sulfur subunit: K8F61_08275; succinate dehydrogenase cytochrome b subunit: sdhC (K8F61_08260); succinate dehydrogenase membrane anchor subunit: K8F61_08265.

[Other genes on the map]
  K8F61_00890: FAD-dependent oxidoreductase [K03885; EC 1.6.5.9]
  K8F61_02620: Rieske 2Fe-2S domain-containing protein [K03890; EC 7.1.1.8]
  K8F61_02615: ubiquinol-cytochrome c reductase cytochrome b subunit [K03891; EC 7.1.1.8]
  K8F61_02625: cytochrome c [K03889; EC 7.1.1.8]
  K8F61_03705: heme o synthase [K02257; EC 2.5.1.141]
  K8F61_02600: cytochrome c oxidase subunit 4 [K27109; EC 7.1.1.9]
  K8F61_02630: heme-copper oxidase subunit III [K02276; EC 7.1.1.9]
  ctaD (K8F61_02595): cytochrome c oxidase subunit I [K02274; EC 7.1.1.9]
  coxB (K8F61_02590): cytochrome c oxidase subunit II [K02275; EC 7.1.1.9]
  K8F61_03740: COX15/CtaA family protein [K02259; EC 1.17.99.9]
  K8F61_16465: cytochrome ubiquinol oxidase subunit I [K00425; EC 7.1.1.7]
  cydB (K8F61_16470): cytochrome d ubiquinol oxidase subunit II [K00426; EC 7.1.1.7]
  atpA (K8F61_07320): F0F1 ATP synthase subunit alpha [K02111; EC 7.1.2.2, 7.2.2.1]
  atpD (K8F61_07310): F0F1 ATP synthase subunit beta [K02112; EC 7.1.2.2, 7.2.2.1]
  K8F61_07315: F0F1 ATP synthase subunit gamma [K02115]
  K8F61_07325: F0F1 ATP synthase subunit delta [K02113]
  K8F61_07305: F0F1 ATP synthase subunit epsilon [K02114]
  atpB (K8F61_07340): F0F1 ATP synthase subunit A [K02108]
  K8F61_07330: F0F1 ATP synthase subunit B [K02109]
  atpE (K8F61_07335): ATP synthase F0 subunit C [K02110]
  ppa (K8F61_09500): inorganic diphosphatase [K01507; EC 3.6.1.1]
  ppa (K8F61_10900): inorganic diphosphatase [K01507; EC 3.6.1.1]
  K8F61_18785: RNA degradosome polyphosphate kinase [K00937; EC 2.7.4.1]

The pathway described above: Oxidative phosphorylation - Microbacterium resistens
KEGG pathway mrn00190
Class: Metabolism > Energy metabolism

[Modules complete in this genome]
  Succinate dehydrogenase, prokaryotes (M00149)
  Cytochrome bc1 complex respiratory unit (M00151)
  Cytochrome c oxidase, prokaryotes (M00155)
  F-type ATPase, prokaryotes and chloroplasts (M00157)
